Glycolysis / Gluconeogenesis - Streptomyces gilvosporeus
KEGG pathway sgv00010
Organism: Streptomyces gilvosporeus (Prokaryotes > Bacteria > Actinomycetota > Streptomyces)
The steps and any description are KEGG's general ones. This genome's genes are matched to them by orthology.
Class: Metabolism > Carbohydrate metabolism

Glycolysis (Embden-Meyerhof pathway), glucose => pyruvate (module M00001, complete in this genome)
(1) alpha-D-Glucose => alpha-D-Glucose 6-phosphate. ATP + alpha-D-Glucose <=> ADP + alpha-D-Glucose 6-phosphate (R01786, EC 2.7.1.2). Catalysed by glucokinase: B1H19_12555, B1H19_08640, B1H19_24440, B1H19_32075. Alternatively: Polyphosphate + alpha-D-Glucose <=> Polyphosphate + alpha-D-Glucose 6-phosphate (R02189, EC 2.7.1.63). Catalysed by polyphosphate glucokinase: B1H19_26285.
(2) alpha-D-Glucose 6-phosphate <=> D-Fructose 6-phosphate (R13199, EC 5.3.1.9). Catalysed by glucose-6-phosphate isomerase: B1H19_11635.
(3) D-Fructose 6-phosphate => D-Fructose 1,6-bisphosphate. ATP + D-Fructose 6-phosphate <=> ADP + D-Fructose 1,6-bisphosphate (R00756, EC 2.7.1.11). Catalysed by 6-phosphofructokinase 2: B1H19_03500; ATP-dependent phosphofructokinase / diphosphate-dependent phosphofructokinase: B1H19_27770, B1H19_36835, B1H19_12520.
(4) D-Fructose 1,6-bisphosphate <=> Glycerone phosphate + D-Glyceraldehyde 3-phosphate (R01068, EC 4.1.2.13). Catalysed by fructose-bisphosphate aldolase, class II: B1H19_20200, B1H19_34135.
(5) Glycerone phosphate <=> D-Glyceraldehyde 3-phosphate. D-Glyceraldehyde 3-phosphate <=> Glycerone phosphate (R01015, EC 5.3.1.1). Catalysed by triosephosphate isomerase (TIM): B1H19_11650.
(6) D-Glyceraldehyde 3-phosphate <=> 3-Phospho-D-glyceroyl phosphate. D-Glyceraldehyde 3-phosphate + Orthophosphate + NAD+ <=> 3-Phospho-D-glyceroyl phosphate + NADH + H+ (R01061, EC 1.2.1.12). Catalysed by glyceraldehyde 3-phosphate dehydrogenase (phosphorylating): B1H19_11660, B1H19_30860.
(7) 3-Phospho-D-glyceroyl phosphate <=> 3-Phospho-D-glycerate. ATP + 3-Phospho-D-glycerate <=> ADP + 3-Phospho-D-glyceroyl phosphate (R01512, EC 2.7.2.3). Catalysed by phosphoglycerate kinase: B1H19_11655.
(8) 3-Phospho-D-glycerate <=> 2-Phospho-D-glycerate. 2-Phospho-D-glycerate <=> 3-Phospho-D-glycerate (R01518, EC 5.4.2.11). Catalysed by 2,3-bisphosphoglycerate-dependent phosphoglycerate mutase: B1H19_24270.
(9) 2-Phospho-D-glycerate <=> Phosphoenolpyruvate. 2-Phospho-D-glycerate <=> Phosphoenolpyruvate + H2O (R00658, EC 4.2.1.11). Catalysed by enolase 1/2/3: B1H19_01035, B1H19_17115.
(10) Phosphoenolpyruvate => Pyruvate. ATP + Pyruvate <=> ADP + Phosphoenolpyruvate (R00200, EC 2.7.1.40). Catalysed by pyruvate kinase: B1H19_11945, B1H19_27755.

Gluconeogenesis, oxaloacetate => fructose-6P (module M00003, complete in this genome)
(1) Oxaloacetate => Phosphoenolpyruvate. GTP + Oxaloacetate <=> GDP + Phosphoenolpyruvate + CO2 (R00431, EC 4.1.1.32). Catalysed by phosphoenolpyruvate carboxykinase (GTP): B1H19_26010. Alternatively: ITP + Oxaloacetate <=> IDP + Phosphoenolpyruvate + CO2 (R00726, EC 4.1.1.32). Catalysed by phosphoenolpyruvate carboxykinase (GTP): B1H19_26010.
(2) Phosphoenolpyruvate <=> 2-Phospho-D-glycerate. Reaction R00658 (B1H19_01035, B1H19_17115), as in step 9 of module M00001.
(3) 2-Phospho-D-glycerate <=> 3-Phospho-D-glycerate. Reaction R01518 (B1H19_24270), as in step 8 of module M00001.
(4) 3-Phospho-D-glycerate <=> 3-Phospho-D-glyceroyl phosphate. Reaction R01512 (B1H19_11655), as in step 7 of module M00001.
(5) 3-Phospho-D-glyceroyl phosphate <=> D-Glyceraldehyde 3-phosphate. Reaction R01061 (B1H19_11660, B1H19_30860), as in step 6 of module M00001.
(6) D-Glyceraldehyde 3-phosphate <=> Glycerone phosphate. Reaction R01015 (B1H19_11650), as in step 5 of module M00001.
(7) Glycerone phosphate + D-Glyceraldehyde 3-phosphate <=> D-Fructose 1,6-bisphosphate. Reaction R01068 (B1H19_20200, B1H19_34135), as in step 4 of module M00001.
(8) D-Fructose 1,6-bisphosphate => D-Fructose 6-phosphate. D-Fructose 1,6-bisphosphate + H2O <=> D-Fructose 6-phosphate + Orthophosphate (R00762, EC 3.1.3.11). Catalysed by fructose-1,6-bisphosphatase II: B1H19_26250.

Pyruvate oxidation, pyruvate => acetyl-CoA (module M00307, complete in this genome)
(1) Pyruvate + Thiamin diphosphate => 2-(alpha-Hydroxyethyl)thiamine diphosphate. Pyruvate + Thiamin diphosphate <=> 2-(alpha-Hydroxyethyl)thiamine diphosphate + CO2 (R00014, EC 1.2.4.1). Catalysed by pyruvate dehydrogenase E1 component subunit alpha: B1H19_03735; pyruvate dehydrogenase E1 component subunit beta: B1H19_03730; pyruvate dehydrogenase E1 component: B1H19_14020, B1H19_12820.
(2) 2-(alpha-Hydroxyethyl)thiamine diphosphate + Enzyme N6-(lipoyl)lysine <=> [Dihydrolipoyllysine-residue acetyltransferase] S-acetyldihydrolipoyllysine + Thiamin diphosphate (R03270, EC 1.2.4.1). Catalysed by pyruvate dehydrogenase E1 component subunit alpha: B1H19_03735; pyruvate dehydrogenase E1 component subunit beta: B1H19_03730; pyruvate dehydrogenase E1 component: B1H19_14020, B1H19_12820.
(3) [Dihydrolipoyllysine-residue acetyltransferase] S-acetyldihydrolipoyllysine <=> Acetyl-CoA + Enzyme N6-(dihydrolipoyl)lysine. Acetyl-CoA + Enzyme N6-(dihydrolipoyl)lysine <=> CoA + [Dihydrolipoyllysine-residue acetyltransferase] S-acetyldihydrolipoyllysine (R02569, EC 2.3.1.12). Catalysed by pyruvate dehydrogenase E2 component (dihydrolipoyllysine-residue acetyltransferase): B1H19_03725, B1H19_12810.
* Alternative to steps 1-3: Pyruvate => Acetyl-CoA. Pyruvate + CoA + NAD+ <=> Acetyl-CoA + CO2 + NADH + H+ (R00209, EC 1.2.1.104). Catalysed by pyruvate dehydrogenase E1 component subunit alpha: B1H19_03735; pyruvate dehydrogenase E1 component subunit beta: B1H19_03730; pyruvate dehydrogenase E1 component: B1H19_14020, B1H19_12820; dihydrolipoyl dehydrogenase: B1H19_12805; pyruvate dehydrogenase E2 component (dihydrolipoyllysine-residue acetyltransferase): B1H19_03725, B1H19_12810. Alternatively: 2 Reduced ferredoxin + Acetyl-CoA + CO2 + 2 H+ <=> 2 Oxidized ferredoxin + Pyruvate + CoA (R01196, EC 1.2.7.11). Catalysed by 2-oxoglutarate/2-oxoacid ferredoxin oxidoreductase subunit alpha: B1H19_18870; 2-oxoglutarate/2-oxoacid ferredoxin oxidoreductase subunit beta: B1H19_18875.
(4) Enzyme N6-(dihydrolipoyl)lysine <=> Enzyme N6-(lipoyl)lysine. Enzyme N6-(dihydrolipoyl)lysine + NAD+ <=> Enzyme N6-(lipoyl)lysine + NADH + H+ (R07618, EC 1.8.1.4). Catalysed by dihydrolipoyl dehydrogenase: B1H19_12805.

Further reactions
* alpha-D-Glucose <=> beta-D-Glucose (R01602, EC 5.1.3.3). Catalysed by aldose 1-epimerase: B1H19_20210, B1H19_04150.
* beta-D-Glucose => beta-D-Glucose 6-phosphate. ATP + beta-D-Glucose <=> ADP + beta-D-Glucose 6-phosphate (R01600, EC 2.7.1.2). Catalysed by glucokinase: B1H19_12555, B1H19_08640, B1H19_24440, B1H19_32075.
* beta-D-Glucose => beta-D-Glucose 6-phosphate. Polyphosphate + beta-D-Glucose <=> Polyphosphate + beta-D-Glucose 6-phosphate (R02187, EC 2.7.1.63). Catalysed by polyphosphate glucokinase: B1H19_26285.
* alpha-D-Glucose 6-phosphate <=> beta-D-Glucose 6-phosphate (R02739, EC 5.3.1.9). Catalysed by glucose-6-phosphate isomerase: B1H19_11635.
* alpha-D-Glucose 6-phosphate <=> beta-D-Fructose 6-phosphate (R02740, EC 5.3.1.9). Catalysed by glucose-6-phosphate isomerase: B1H19_11635.
* D-Fructose 6-phosphate <=> D-Fructose 1,6-bisphosphate. Diphosphate + D-Fructose 6-phosphate <=> Orthophosphate + D-Fructose 1,6-bisphosphate (R00764, EC 2.7.1.90). Catalysed by ATP-dependent phosphofructokinase / diphosphate-dependent phosphofructokinase: B1H19_27770, B1H19_36835, B1H19_12520.
* Pyruvate <=> Phosphoenolpyruvate. ATP + Pyruvate + Orthophosphate <=> AMP + Phosphoenolpyruvate + Diphosphate (R00206, EC 2.7.9.1). Catalysed by pyruvate, orthophosphate dikinase: B1H19_14500.
* Acetyl-CoA => Acetate. ATP + Acetate + CoA <=> ADP + Acetyl-CoA + Orthophosphate (R00229, EC 6.2.1.13). Catalysed by acetate---CoA ligase (ADP-forming): B1H19_18115.
* Acetate => Acetyl-CoA. ATP + Acetate + CoA <=> AMP + Diphosphate + Acetyl-CoA (R00235, EC 6.2.1.1). Catalysed by acetyl-CoA synthetase: B1H19_23005, B1H19_03740.
* Acetaldehyde <=> Acetate. Acetaldehyde + NAD+ + H2O <=> Acetate + NADH + H+ (R00710, EC 1.2.1.3). Catalysed by aldehyde dehydrogenase (NAD+): B1H19_10560, B1H19_23315, B1H19_25715, B1H19_33140, B1H19_13455.
* Acetaldehyde <=> Acetate. Acetaldehyde + NADP+ + H2O <=> Acetate + NADPH + H+ (R00711, EC 1.2.1.-). Catalysed by aldehyde dehydrogenase: B1H19_36130.
* Ethanol <=> Acetaldehyde. Ethanol + NADP+ <=> Acetaldehyde + NADPH + H+ (R00746, EC 1.1.1.2). Catalysed by alcohol dehydrogenase (NADP+): B1H19_22370.
* Ethanol <=> Acetaldehyde. Ethanol + NAD+ <=> Acetaldehyde + NADH + H+ (R00754, EC 1.1.1.1). Catalysed by S-(hydroxymethyl)glutathione dehydrogenase / alcohol dehydrogenase: B1H19_10555, B1H19_13360; alcohol dehydrogenase, propanol-preferring: B1H19_06905.
* D-Glucose => alpha-D-Glucose 6-phosphate. Protein N(pi)-phospho-L-histidine + D-Glucose <=> Protein histidine + alpha-D-Glucose 6-phosphate (R02738, EC 2.7.1.199). Catalysed by sugar PTS system EIIA component: B1H19_07715.
* Salicin => Salicin 6-phosphate. Protein N(pi)-phospho-L-histidine + Salicin <=> Protein histidine + Salicin 6-phosphate (R04394, EC 2.7.1.-). Catalysed by sugar PTS system EIIA component: B1H19_07715.
* Salicin 6-phosphate => beta-D-Glucose 6-phosphate. Salicin 6-phosphate + H2O <=> Salicyl alcohol + beta-D-Glucose 6-phosphate (R05134, EC 3.2.1.86). Catalysed by 6-phospho-beta-glucosidase: B1H19_15255, B1H19_14690.
* Arbutin => Arbutin 6-phosphate. Protein N(pi)-phospho-L-histidine + Arbutin <=> Protein histidine + Arbutin 6-phosphate (R05132, EC 2.7.1.-). Catalysed by sugar PTS system EIIA component: B1H19_07715.
* Arbutin 6-phosphate => beta-D-Glucose 6-phosphate. Arbutin 6-phosphate + H2O <=> Hydroquinone + beta-D-Glucose 6-phosphate (R05133, EC 3.2.1.86). Catalysed by 6-phospho-beta-glucosidase: B1H19_15255, B1H19_14690.

Modules complete in this genome
* Glycolysis, core module involving three-carbon compounds (M00002)
* Gluconeogenesis, oxaloacetate => fructose-6P (M00003)
* Glycolysis (Embden-Meyerhof pathway), glucose => pyruvate (M00001)
* Pyruvate oxidation, pyruvate => acetyl-CoA (M00307)
